Pathway: RIG-I-like receptor signaling pathway - Trachemys scripta elegans (red-eared slider)
KEGG pathway tst04622
Organism: Trachemys scripta elegans (red-eared slider) (Eukaryotes > Animals > Reptiles > Testudines)
Derived from the reference map by orthology, which does not show that the pathway is active here.
Class: Organismal Systems > Immune system

Specific families of pattern recognition receptors are responsible for detecting viral pathogens and generating innate immune responses. Non-self RNA appearing in a cell as a result of intracellular viral replication is recognized by a family of cytosolic RNA helicases termed RIG-I-like receptors (RLRs). The RLR proteins include RIG-I, MDA5, and LGP2 and are expressed in both immune and nonimmune cells. Upon recognition of viral nucleic acids, RLRs recruit specific intracellular adaptor proteins to initiate signaling pathways that lead to the synthesis of type I interferon and other inflammatory cytokines, which are important for eliminating viruses.

Interactions and regulation (reference wiring, genes placed by orthology)
* TRIM25/117887622 [TRIM25] activates RIGI by ubiquitination.
* RIGI activates MAVS.
* MAVS binds TRAF3, TRADD, TRAF2 and TRAF6.
* TRADD binds TRAF3, TANK and the complex of FADD + RIPK1.
* TRAF3 binds TANK.
* TRAF2 activates MAP3K7.
* MAP3K7 indirectly activates NFKB1/RELA and MAPK13 group (MAPK13, MAPK14, MAPK12, MAPK11).
* NFKB1/RELA induces expression of 117879265 [IFNA]/117879636 [IFNA]/117879638 [IFNA], IL12A/IL12B/117878445 [IL12B] and 117877544 [CXCL10].
* TRAF6 activates MAP3K1.
* MAP3K1 indirectly activates NFKB1/RELA, MAPK10/MAPK8/MAPK9 and MAPK13 group.
* CYLD/117871841 [CYLD] inhibits RIGI.
* RNF125 inhibits RIGI by ubiquitination.
* The complex of ATG5 + ATG12 binds RIGI and MAVS.
* STING1 binds MAVS.
* SIKE1 inhibits IKBKE.
* DDX3X binds TBK1.
* ADAR inhibits RNA.
* DHX58 inhibits RIGI.
* DHX58 activates IFIH1.
* IFIH1 activates MAVS.
* TKFC inhibits IFIH1.
* RNF125 inhibits IFIH1 by ubiquitination.
* ZNFX1/117871849 [ZNFX1] activates MAVS.
* NLRX1 inhibits MAVS.
* The complex of IKBKE + TBK1 activates IRF7 by phosphorylation.
* IRF7 induces expression of 117879265 [IFNA]/117879636 [IFNA]/117879638 [IFNA].
* FADD activates the complex of 117884831 [CASP8]/117885137 [CASP8] + 117885051 [CASP10].
* The complex of 117884831 [CASP8]/117885137 [CASP8] + 117885051 [CASP10] indirectly activates the complex of CHUK + IKBKB.
* IKBKB phosphorylates NFKBIB/NFKBIA.
* NFKBIB/NFKBIA dissociates from NFKB1/RELA.

Genes
* TKFC (117875988): triokinase/FMN cyclase isoform X1 [K00863; EC 2.7.1.28, 2.7.1.29, 4.6.1.15]
* FADD (117877033): FAS-associated death domain protein [K02373]
* NFKB1 (117878027): nuclear factor NF-kappa-B p105 subunit isoform X1 [K02580]
* NFKBIB (117888692): NF-kappa-B inhibitor beta [K02581]
* RIPK1 (117873157): receptor-interacting serine/threonine-protein kinase 1 isoform X1 [K02861; EC 2.7.11.1]
* TRADD (117886375): tumor necrosis factor receptor type 1-associated DEATH domain protein [K03171]
* TRAF2 (117867260): TNF receptor-associated factor 2 isoform X1 [K03173; EC 2.3.2.27]
* TRAF3 (117876131): TNF receptor-associated factor 3 [K03174]
* TRAF6 (117877000): TNF receptor-associated factor 6 isoform X1 [K03175; EC 2.3.2.27]
* 117884831: caspase-8-like isoform X1 [K04398; EC 3.4.22.61]
* 117885137: caspase-8-like [K04398; EC 3.4.22.61]
* 117885051: caspase-10-like [K04400; EC 3.4.22.63]
* MAP3K1 (117878807): mitogen-activated protein kinase kinase kinase 1 isoform X1 [K04416; EC 2.7.11.25]
* MAP3K7 (117875099): mitogen-activated protein kinase kinase kinase 7 isoform X1 [K04427; EC 2.7.11.25]
* MAPK10 (117877876): mitogen-activated protein kinase 10 isoform X1 [K04440; EC 2.7.11.24]
* MAPK8 (117879770): mitogen-activated protein kinase 8 isoform X1 [K04440; EC 2.7.11.24]
* MAPK9 (117882136): mitogen-activated protein kinase 9 isoform X1 [K04440; EC 2.7.11.24]
* MAPK13 (117875889): mitogen-activated protein kinase 13 [K04441; EC 2.7.11.24]
* MAPK14 (117875891): mitogen-activated protein kinase 14 isoform X1 [K04441; EC 2.7.11.24]
* MAPK12 (117876012): mitogen-activated protein kinase 12 isoform X1 [K04441; EC 2.7.11.24]
* MAPK11 (117876024): mitogen-activated protein kinase 11 isoform X1 [K04441; EC 2.7.11.24]
* CHUK (117879818): inhibitor of nuclear factor kappa-B kinase subunit alpha [K04467; EC 2.7.11.10]
* NFKBIA (117876433): NF-kappa-B inhibitor alpha [K04734]
* RELA (117880425): LOW QUALITY PROTEIN: transcription factor p65 [K04735]
* IL12A (117882372): interleukin 12A [K05406]
* TBK1 (117877447): serine/threonine-protein kinase TBK1 isoform X1 [K05410; EC 2.7.11.10]
* 117879265: interferon kappa-like [K05414]
* 117879636: interferon beta-like [K05414]
* 117879638: interferon beta-like [K05414]
* 117878445: interleukin 12B [K05425]
* IL12B (117881164): interleukin 12B [K05425]
* IKBKB (117873054): inhibitor of nuclear factor kappa-B kinase subunit beta isoform X1 [K07209; EC 2.7.11.10]
* IKBKE (117875769): inhibitor of nuclear factor kappa-B kinase subunit epsilon [K07211; EC 2.7.11.10]
* ATG12 (117879534): ubiquitin-like protein ATG12 [K08336]
* ATG5 (117875064): autophagy protein 5 isoform X1 [K08339]
* 117871841: ubiquitin carboxyl-terminal hydrolase CYLD-like [K08601; EC 3.4.19.12]
* CYLD (117886573): ubiquitin carboxyl-terminal hydrolase CYLD isoform X1 [K08601; EC 3.4.19.12]
* IRF7 (117877356): interferon regulatory factor 7 [K09447]
* PIN1 (117889013): peptidyl-prolyl cis-trans isomerase NIMA-interacting 1 [K09578; EC 5.2.1.8]
* TRIM25 (117887286): E3 ubiquitin/ISG15 ligase TRIM25 isoform X1 [K10652; EC 2.3.2.27]
* 117887622: E3 ubiquitin/ISG15 ligase TRIM25-like [K10652; EC 2.3.2.27]
* DDX3X (117868347): ATP-dependent RNA helicase DDX3X isoform X1 [K11594; EC 5.6.2.7]
* RNF125 (117871812): LOW QUALITY PROTEIN: E3 ubiquitin-protein ligase RNF125 [K12170; EC 2.3.2.27]
* RIGI (117879311): antiviral innate immune response receptor RIG-I isoform X1 [K12646; EC 5.6.2.6]
* IFIH1 (117885133): interferon-induced helicase C domain-containing protein 1 isoform X1 [K12647; EC 5.6.2.6]
* MAVS (117878312): mitochondrial antiviral-signaling protein [K12648]
* DHX58 (117869311): probable ATP-dependent RNA helicase DHX58 isoform X1 [K12649; EC 5.6.2.6]
* TANK (117884848): TRAF family member-associated NF-kappa-B activator [K12650]
* AZI2 (117872405): 5-azacytidine-induced protein 2 [K12651]
* TBKBP1 (117869395): TANK-binding kinase 1-binding protein [K12652]
* NLRX1 (117868573): NLR family member X1 [K12653]
* STING1 (117881870): stimulator of interferon genes protein [K12654]
* SIKE1 (117875724): suppressor of IKK-epsilon [K12656]
* 117877544: C-X-C motif chemokine 10 [K12671]
* ADAR (117888546): double-stranded RNA-specific adenosine deaminase [K12968; EC 3.5.4.37]
* 117871849: NFX1-type zinc finger-containing protein 1 [K27391]
* ZNFX1 (117885655): NFX1-type zinc finger-containing protein 1 [K27391]
